OBART01G40940 targets
Oryza barthii, PlantRegMap

Method: promoter scan with the factor's binding motif, no further support

Genes with the motif in their promoter (136):
OBART07G18680 OBART10G16630 OBART12G01730 EPlOBAG00000002478 OBART01G26760 OBART07G05420 OBART11G03980 OBART09G07440 EPlOBAG00000001713 OBART11G03340 OBART04G10820 OBART07G15020 OBART08G14260 OBART05G16640 OBART09G12070 OBART11G22560 OBART10G17430 OBART02G26400 OBART01G29290 OBART04G12980 OBART02G02020 OBART10G05280 OBART11G06370 OBART11G02900 OBART05G24890
EPlOBAG00000002411 OBART05G01890 OBART08G19280 OBART07G16370 OBART09G15350 OBART02G21410 OBART10G04700 OBART01G30020 OBART05G20500 OBART03G10100 OBART02G08850 OBART08G20460 OBART09G02920 OBART12G11180 OBART01G00470 OBART07G03210 OBART01G26750 OBART03G35140 OBART11G16080 OBART03G22890 OBART01G04020 OBART01G23360 OBART08G14600 OBART07G12840 OBART04G17100
OBART08G08180 OBART11G03380 OBART04G05400 OBART09G17640 EPlOBAG00000000867 OBART09G16100 OBART03G31220 OBART02G05330 OBART03G34060 OBART04G12710 OBART08G11900 OBART06G04710 OBART03G27300 OBART11G13230 OBART07G27200 OBART08G07980 OBART05G12530 OBART03G28900 OBART11G19460 OBART09G13220 OBART01G05070 OBART09G19810 OBART06G13280 OBART04G00700 OBART06G15520
OBART02G00550 OBART01G04560 OBART11G17530 OBART10G17420 OBART09G11390 OBART03G38420 EPlOBAG00000000594 OBART01G21850 OBART07G16070 OBART04G19120 OBART05G05440 OBART11G15470 OBART01G15910 OBART06G20530 OBART10G09850 OBART01G22160 OBART01G18280 OBART12G15440 OBART06G27430 OBART02G37600 OBART08G05090 OBART07G11940 OBART07G22070 OBART04G23290 OBART08G16100
OBART05G21760 OBART01G02490 OBART10G10710 OBART05G16820 OBART04G03790 OBART07G01740 OBART03G04740 EPlOBAG00000002333 OBART03G21550 OBART04G12720 OBART12G07580 OBART12G04760 OBART12G02350 OBART07G02190 OBART03G22900 OBART02G00290 OBART11G23620 EPlOBAG00000000612 OBART02G14620 EPlOBAG00000000472 OBART02G27380 OBART05G10850 EPlOBAG00000002764 OBART05G23610 OBART08G12420
OBART01G35320 OBART10G02780 OBART03G39560 OBART11G20400 OBART01G20670 OBART06G23970 OBART04G04810 OBART07G02860 OBART02G30920 EPlOBAG00000002330 OBART04G10940
